One subsystem of EMBL GEMs Gemmatimonas phototrophica AP64, a genome-scale metabolic model of Gemmatimonas phototrophica AP64: 4 reactions and 3 genes.
The model file names no subsystems; reactions are grouped by the subsystem or pathway that their identifiers have in BiGG, VMH, KEGG or MetaCyc, so a group may be only a fragment of its pathway.

- 2,3-Dihydrodipicolinate + H+ + NADH <-> NAD+ + 2,3,4,5-Tetrahydrodipicolinate in the cytosol. Dihydrodipicolinate reductase (NADH) reversible (EC 1.3.1.26), encoded by WP_043581639.1.
- Acetyl-CoA + H2O + 2,3,4,5-Tetrahydrodipicolinate -> CoA + N-Acetyl-L-2-amino-6-oxopimelate in the cytosol. L-2,3,4,5-tetrahydrodipicolinate N2-acetyltransferase (EC 2.3.1.89), encoded by WP_075071393.1.
- L-Glutamate + N-Acetyl-L-2-amino-6-oxopimelate <-> 2-Oxoglutarate + N6-Acetyl-LL-2,6-diaminoheptanedioate in the cytosol. E N-acetyl-L,L-diaminopimelate aminotransferase (EC 2.6.1.-), encoded by WP_082821538.1.
- H2O + N6-Acetyl-LL-2,6-diaminoheptanedioate <-> LL-2,6-Diaminoheptanedioate + Acetate in the cytosol. N-acetyl-L,L-diaminopimelate deacetylase (EC 3.5.1.47), no gene assigned.

Subsystem: Lysine biosynthesis